Archaeosine-tRNA biosynthesis in Halonotius pteroides

Class: tRNA modification. Proteins placed by automatic annotation (unreviewed entries).

Member: tRNA-guanine(15) transglycosylase (EC 2.4.2.48). Genes: tgtA (DP106_06080, A0A3A6Q8N4)
  guanosine(15) in tRNA + 7-cyano-7-carbaguanine = 7-cyano-7-carbaguanosine(15) in tRNA + guanine [RHEA:43164]
Other members. Genes: DP106_06090 (A0A3A6Q6X6)
